Organism: Daphoenositta chrysoptera. Proteins placed by automatic annotation (unreviewed entries).

Sub-pathway: S-adenosylmethioninamine from S-adenosyl-L-methionine
Step 1 of 1: adenosylmethionine decarboxylase (EC 4.1.1.50). Genes: Amd1 (DAPCHR_R08429, A0A7K6FYN6)
  S-adenosyl-L-methionine + H(+) = S-adenosyl 3-(methylsulfanyl)propylamine + CO2 [RHEA:15981]

Pathway: S-adenosylmethioninamine biosynthesis (amine and polyamine biosynthesis) in Daphoenositta chrysoptera.
